Organism: Mus musculus (translated from human by orthology)
Evidence: text mining, prediction, high-throughput screens or automatic expansion of pathway diagrams; not curated as such by hand

Text-mined or predicted regulation:
- Gsk3b (Glycogen synthase kinase-3 beta) acts on [this gene product] [NetworKIN; PMID 17570479]
- Hif1a (Hypoxia-inducible factor 1-alpha) represses transcription of [this gene product] [ExTRI, GEREDB; PMID 17360716]
- Transcription factors without a cited paper, each regulates transcription of [this gene product]: Bmal1, Elf3, Eomes, Gata2, Gata6, Glyr1, Maff, Mbd1, Nr3c1, Prdm1, Smad3, Sox6, Tead2, Vdr, Znf143, Zzz3 [ReMap, DoRothEA confidence D]; Cebpa, Ctcf, Esr1, Foxa1, Gata3, Hnf4a, Stat1, Znf263 [PAZAR, DoRothEA confidence D]; Jund [ENCODE-proximal]; Pou2f1 [RegNetwork, TRED, DoRothEA confidence D]
- Phosphorylation at Ser922 by Mapk1 [PhosphoNetworks]
- Phosphorylation at Ser1039 by Gsk3b [KEA; PMID 17570479]
- Phosphorylation at Ser1072 by Mapk1 [PhosphoNetworks]

Target: Lifr
Identifier: P42703
Protein name: Leukemia inhibitory factor receptor